Organism: Atta colombica. Proteins placed by automatic annotation (unreviewed entries).

Member: 2-methoxy-6-polyprenyl-1,4-benzoquinol methylase (EC 2.1.1.201). Genes: coq5 (ALC53_00700, A0A195BXU3)
  a 2-methoxy-6-(all-trans-polyprenyl)benzene-1,4-diol + S-adenosyl-L-methionine = a 5-methoxy-2-methyl-3-(all-trans-polyprenyl)benzene-1,4-diol + S-adenosyl-L-homocysteine + H(+) [RHEA:28286]
Member: 3-demethylubiquinol 3-O-methyltransferase (EC 2.1.1.64); polyprenyldihydroxybenzoate methyltransferase (EC 2.1.1.114). Genes: coq3 (ALC53_08521, A0A195B9G5), coq3 (ALC53_07307, A0A195BDL6)
  a 3-demethylubiquinol + S-adenosyl-L-methionine = a ubiquinol + S-adenosyl-L-homocysteine + H(+) [RHEA:44380]
  a 3-demethylubiquinone + S-adenosyl-L-methionine = a ubiquinone + S-adenosyl-L-homocysteine [RHEA:81215]
  a 3,4-dihydroxy-5-(all-trans-polyprenyl)benzoate + S-adenosyl-L-methionine = a 4-hydroxy-3-methoxy-5-(all-trans-polyprenyl)benzoate + S-adenosyl-L-homocysteine + H(+) [RHEA:44452]
Member: 4-hydroxybenzoate polyprenyltransferase (EC 2.5.1.39). Genes: coq2 (ALC53_09046, A0A195B7K5)
  an all-trans-polyprenyl diphosphate + 4-hydroxybenzoate = a 4-hydroxy-3-(all-trans-polyprenyl)benzoate + diphosphate [RHEA:44504]
  all-trans-decaprenyl diphosphate + 4-hydroxybenzoate = 4-hydroxy-3-(all-trans-decaprenyl)benzoate + diphosphate [RHEA:44564]
  all-trans-nonaprenyl diphosphate + 4-hydroxybenzoate = 4-hydroxy-3-(all-trans-nonaprenyl)benzoate + diphosphate [RHEA:17709]
Member: 4-hydroxy-3-methoxy-5-polyprenylbenzoate decarboxylase (EC 4.1.1.130). Genes: ALC53_08231 (A0A151I2Q3)
  a 4-hydroxy-3-methoxy-5-(all-trans-polyprenyl)benzoate + H(+) = a 2-methoxy-6-(all-trans-polyprenyl)phenol + CO2 [RHEA:81179]
Other members. Genes: ALC53_11528 (A0A195B196)

Pathway: ubiquinone biosynthesis (cofactor biosynthesis) in Atta colombica.
